# Amino acid metabolism > biosynthesis > aspartate family > aspartate-derived amino acids > methionine > transsulfuration pathway

Organism: Amborella trichopoda
Source: MapMan bin assignment (PLAZA 5.0)

Amino acid metabolism > biosynthesis > aspartate family > aspartate-derived amino acids > methionine > transsulfuration pathway > cystathionine gamma-synthase (1):
- ATR0752G123

Amino acid metabolism > biosynthesis > aspartate family > aspartate-derived amino acids > methionine > transsulfuration pathway > cystathionine beta-lyase (1):
- ATR1134G130

Identifier: 4.1.2.2.6.1
Parent bin: Amino acid metabolism > biosynthesis > aspartate family > aspartate-derived amino acids > methionine
Child terms with annotated genes: Amino acid metabolism > biosynthesis > aspartate family > aspartate-derived amino acids > methionine > transsulfuration pathway > cystathionine gamma-synthase (1); Amino acid metabolism > biosynthesis > aspartate family > aspartate-derived amino acids > methionine > transsulfuration pathway > cystathionine beta-lyase (1)
